# RNA degradation - Metamycoplasma salivarium
KEGG pathway msai03018
Organism: Metamycoplasma salivarium (Prokaryotes > Bacteria > Mycoplasmatota > Metamycoplasma)
Projected from a reference pathway through KEGG orthologs, so not all of it need apply to this organism.
Class: Genetic Information Processing > Folding, sorting and degradation

## Genes
* eno_2 (NCTC10113_01201): enolase 1/2/3 [K01689; EC 4.2.1.11]
* dnaK_2 (NCTC10113_01484): molecular chaperone DnaK [K04043]
* vacB_2 (NCTC10113_01004): ribonuclease R [K12573; EC 3.1.13.1]
